Organism: Corynebacterium lowii. Proteins placed by automatic annotation (unreviewed entries).

Sub-pathway: UDP from UMP (UMPK route)
Step 1 of 1: UMP kinase (EC 2.7.4.22). Genes: pyrH (Clow_00838, A0A0Q1AIS8)
  UMP + ATP = UDP + ADP [RHEA:24400]

Sub-pathway: CTP from UDP
Step 2 of 2: CTP synthase (glutamine hydrolyzing) (EC 6.3.4.2). Genes: pyrG (Clow_01811, A0A0Q1AGB4)
  UTP + L-glutamine + ATP + H2O = CTP + L-glutamate + ADP + phosphate + 2 H(+) [RHEA:26426]
  UTP + NH4(+) + ATP = CTP + ADP + phosphate + 2 H(+) [RHEA:16597]
  L-glutamine + H2O = L-glutamate + NH4(+) [RHEA:15889]

Pathway: CTP biosynthesis via de novo pathway (pyrimidine metabolism) in Corynebacterium lowii.
